# Photosynthesis > photophosphorylation > chlororespiration > NADH dehydrogenase-like (NDH) complex > electron donor-binding subcomplex E > component NdhS

Organism: Lotus japonicus
Source: MapMan bin assignment (PLAZA 5.0)

Genes assigned to this bin (2):
- Lj1g0003243
- Lj3g0025915

Identifier: 1.1.8.1.5.1
Parent bin: Photosynthesis > photophosphorylation > chlororespiration > NADH dehydrogenase-like (NDH) complex > electron donor-binding subcomplex E
